Organism: Trifolium pratense
Source: MapMan bin assignment (PLAZA 5.0)

Genes assigned to this bin (3):
- TPR.G2066
- TPR.G7788
- TPR.G7802

MapMan bin: Chromatin organisation > DNA methylation > RNA-directed DNA methylation (RdDM) pathway > stabilization factor (SGS3)
Identifier: 12.5.1.3
Parent bin: Chromatin organisation > DNA methylation > RNA-directed DNA methylation (RdDM) pathway
